# Solute transport > carrier-mediated transport > IT superfamily > putative silicon efflux transporter (LSI2)

Organism: Zoysia japonica ssp. nagirizaki
Source: MapMan bin assignment (PLAZA 5.0)

Genes assigned to this bin (8):
Zjn_sc00102.1.g00640.1.sm.mk, Zjn_sc00002.1.g14400.1.am.mkhc, Zjn_sc00020.1.g06290.1.am.mk, Zjn_sc00066.1.g00540.1.am.mk, Zjn_sc00002.1.g17370.1.sm.mk, Zjn_sc00053.1.g01430.1.sm.mk, Zjn_sc00003.1.g12500.1.sm.mkhc, Zjn_sc00003.1.g15220.1.am.mk

Identifier: 24.2.7.2
Parent bin: Solute transport > carrier-mediated transport > IT superfamily
